Organism: Zostera marina
Source: MapMan bin assignment (PLAZA 5.0)

Genes assigned to this bin (2):
- Zosma01g26930
- Zosma03g29220

MapMan bin: External stimuli response > virus > virus infection > susceptibility factor (EXA1)
Identifier: 26.11.3.1
Parent bin: External stimuli response > virus > virus infection
